Chorismate biosynthesis in Halomonas ventosae

Class: Metabolic intermediate biosynthesis. Proteins placed by automatic annotation (unreviewed entries).

Sub-pathway: chorismate from D-erythrose 4-phosphate and phosphoenolpyruvate
Step 1 of 7: 3-deoxy-7-phosphoheptulonate synthase (EC 2.5.1.54). Genes: BCL64_111117 (A0A2T0VL16), BCL64_101287 (A0A2T0VSL1), DFO68_104154 (A0A4R6HVK4), DFO68_11219 (A0A4V3BZD7)
  D-erythrose 4-phosphate + phosphoenolpyruvate + H2O = 7-phospho-2-dehydro-3-deoxy-D-arabino-heptonate + phosphate [RHEA:14717]
Step 2 of 7: 3-dehydroquinate synthase (EC 4.2.3.4). Genes: aroB (BCL64_105257, A0A2T0VPD4), aroB (DFO68_10410, A0A4R6HVE3)
  7-phospho-2-dehydro-3-deoxy-D-arabino-heptonate = 3-dehydroquinate + phosphate [RHEA:21968]
Step 3 of 7: 3-dehydroquinate dehydratase (EC 4.2.1.10). Genes: aroQ (BCL64_12232, A0A2T0VAX0), aroQ (DFO68_10836, A0A4R6HHZ1)
  3-dehydroquinate = 3-dehydroshikimate + H2O [RHEA:21096]
Step 4 of 7: shikimate dehydrogenase (NADP(+)) (EC 1.1.1.25). Genes: aroE (BCL64_11373, A0A2T0VI31), aroE (DFO68_10714, A0A4R6HIL4)
  shikimate + NADP(+) = 3-dehydroshikimate + NADPH + H(+) [RHEA:17737]
Step 5 of 7: shikimate kinase (EC 2.7.1.71). Genes: aroK (BCL64_105258, A0A2T0VP12), aroK (DFO68_1049, A0A4R6HVG5)
  shikimate + ATP = 3-phosphoshikimate + ADP + H(+) [RHEA:13121]
Step 6 of 7: 3-phosphoshikimate 1-carboxyvinyltransferase (EC 2.5.1.19). Genes: aroA (BCL64_11659, A0A2T0VEU6), aroA (DFO68_103221, A0A4R6HYN9)
  3-phosphoshikimate + phosphoenolpyruvate = 5-O-(1-carboxyvinyl)-3-phosphoshikimate + phosphate [RHEA:21256]
Step 7 of 7: chorismate synthase (EC 4.2.3.5). Genes: aroC (BCL64_103298, A0A2T0VQS9), aroC (DFO68_107102, A0A4R6HIZ2)
  5-O-(1-carboxyvinyl)-3-phosphoshikimate = chorismate + phosphate [RHEA:21020]
